Organism: Glycine max
Source: MapMan bin assignment (MapMan store resource 533)

Component POP1 (10):
- glyma.09g000100
- LOC100788705 (uncharacterized LOC100788705)
- LOC100787335 (uncharacterized LOC100787335)
- glyma.04g000100
- glyma.16g000100
- LOC100794981 (uncharacterized protein C05D11.9)
- LOC100798058 (uncharacterized LOC100798058)
- glyma.16g089500
- glyma.09g286500
- glyma.17g000200

Component RPP30/POP2 (1):
- LOC100776746 (protein GAMETOPHYTE DEFECTIVE 1)

Component RPP38/POP3 (2):
- glyma.04g053700
- LOC100805011 (uncharacterized LOC100805011)

Component RPP29/POP4 (2):
LOC100795942, LOC100802747

Component RPP14/POP5 (2):
- LOC100527772 (uncharacterized LOC100527772)
- LOC100779855 (probable ribonuclease P/MRP protein subunit POP5)

Component RPP25/POP6 or RPP20/POP7 (3):
LOC100792158 LOC100802967 LOC100818986

Component RPP21 (2):
LOC100804901 LOC100775737

MapMan bin: RNA processing > RNA modification > RNA 5'-end processing > RNA-dependent RNase P complex
Identifier: 16.2.1.2
Parent bin: RNA processing > RNA modification > RNA 5'-end processing
Child terms with annotated genes: RNA processing > RNA modification > RNA 5'-end processing > RNA-dependent RNase P complex > component POP1 (10); RNA processing > RNA modification > RNA 5'-end processing > RNA-dependent RNase P complex > component RPP30/POP2 (1); RNA processing > RNA modification > RNA 5'-end processing > RNA-dependent RNase P complex > component RPP38/POP3 (2); RNA processing > RNA modification > RNA 5'-end processing > RNA-dependent RNase P complex > component RPP29/POP4 (2); RNA processing > RNA modification > RNA 5'-end processing > RNA-dependent RNase P complex > component RPP14/POP5 (2); RNA processing > RNA modification > RNA 5'-end processing > RNA-dependent RNase P complex > component RPP25/POP6 or RPP20/POP7 (3); RNA processing > RNA modification > RNA 5'-end processing > RNA-dependent RNase P complex > component RPP21 (2)
